Pathway: Ubiquinone and other terpenoid-quinone biosynthesis - Pseudomonas fulva
KEGG pathway pfv00130
Organism: Pseudomonas fulva (Prokaryotes > Bacteria > other Gammaproteobacteria > Pseudomonas)
Genes are placed on KEGG's reference pathway by orthology. The organism may not use every step.
Class: Metabolism > Metabolism of cofactors and vitamins

Ubiquinone (UQ), also called coenzyme Q, and plastoquinone (PQ) are electron carriers in oxidative phosphorylation and photosynthesis, respectively. The quinoid nucleus of ubiquinone is derived from the shikimate pathway; 4-hydroxybenzoate is directly formed from chorismate in bacteria, while it can be formed from either chorismate or tyrosine in yeast. The following biosynthesis of terpenoid moiety involves reactions of prenylation, decarboxylation, and three hydroxylations alternating with three methylations. The order of these reactions are somewhat different between bacteria and yeast. Phylloquinone (vitamin K1), menaquinone (vitamin K2), and tocopherol (vitamin E) are fat-soluble vitamins. Phylloquinone is a compound present in all photosynthetic plants serving as a cofactor for photosystem I-mediated electron transport. Menaquinone is an obligatory component of the electron-transfer pathway in bacteria.

Ubiquinone biosynthesis, prokaryotes, chorismate (+ polyprenyl-PP) => ubiquinol (module M00117, complete in this genome)
Step 1: Chorismate <=> 4-Hydroxybenzoate. 4-Hydroxybenzoate + Pyruvate <=> Chorismate (R01302, EC 4.1.3.40). Catalysed by chorismate lyase: Psefu_0277.
Step 2: 4-Hydroxybenzoate + all-trans-Polyprenyl diphosphate => 4-Hydroxy-3-polyprenylbenzoate. all-trans-Polyprenyl diphosphate + 4-Hydroxybenzoate <=> 4-Hydroxy-3-polyprenylbenzoate + Diphosphate (R05000, EC 2.5.1.39). Catalysed by 4-hydroxybenzoate polyprenyltransferase: Psefu_0276.
Step 3: 4-Hydroxy-3-polyprenylbenzoate => 2-Polyprenylphenol. 2-Polyprenylphenol + CO2 <=> 4-Hydroxy-3-polyprenylbenzoate (R04985, EC 4.1.1.98). Catalysed by 4-hydroxy-3-polyprenylbenzoate decarboxylase: Psefu_0486; flavin prenyltransferase: Psefu_0750.
Step 4: 2-Polyprenylphenol => 2-Polyprenyl-6-hydroxyphenol. 2-Polyprenylphenol + NADPH + H+ + Oxygen <=> 2-Polyprenyl-6-hydroxyphenol + NADP+ + H2O (R08768, EC 1.14.13.240). Catalysed by 2-polyprenylphenol 6-hydroxylase: Psefu_0498.
Step 5: 2-Polyprenyl-6-hydroxyphenol => 2-Polyprenyl-6-methoxyphenol. 2-Polyprenyl-6-hydroxyphenol + S-Adenosyl-L-methionine <=> 2-Polyprenyl-6-methoxyphenol + S-Adenosyl-L-homocysteine (R08769, EC 2.1.1.222). Catalysed by 2-polyprenyl-6-hydroxyphenyl methylase / 3-demethylubiquinone-9 3-methyltransferase: Psefu_2013.
Step 6: 2-Polyprenyl-6-methoxyphenol => 2-Methoxy-6-all-trans-polyprenyl-1,4-benzoquinol. 2-Polyprenyl-6-methoxyphenol + Oxygen <=> 2-Methoxy-6-all-trans-polyprenyl-1,4-benzoquinol + H2O (R12658, EC 1.14.13.-). Catalysed by 2-octaprenyl-6-methoxyphenol hydroxylase: Psefu_0496.
Step 7: 2-Methoxy-6-all-trans-polyprenyl-1,4-benzoquinol => 5-Methoxy-2-methyl-3-(all-trans-polyprenyl)benzene-1,4-diol. S-Adenosyl-L-methionine + 2-Methoxy-6-all-trans-polyprenyl-1,4-benzoquinol <=> S-Adenosyl-L-homocysteine + 5-Methoxy-2-methyl-3-(all-trans-polyprenyl)benzene-1,4-diol (R09737, EC 2.1.1.201). Catalysed by demethylmenaquinone methyltransferase / 2-methoxy-6-polyprenyl-1,4-benzoquinol methylase: Psefu_4211.
Step 8: 5-Methoxy-2-methyl-3-(all-trans-polyprenyl)benzene-1,4-diol => 3-Demethylubiquinol. 5-Methoxy-2-methyl-3-(all-trans-polyprenyl)benzene-1,4-diol + Reduced acceptor + Oxygen <=> 3-Demethylubiquinol + Acceptor + H2O (R12067, EC 1.14.99.60). Catalysed by 3-demethoxyubiquinol 3-hydroxylase: Psefu_0611.
Step 9: 3-Demethylubiquinol => Ubiquinol. S-Adenosyl-L-methionine + 3-Demethylubiquinol <=> S-Adenosyl-L-homocysteine + Ubiquinol (R12657, EC 2.1.1.64). Catalysed by 2-polyprenyl-6-hydroxyphenyl methylase / 3-demethylubiquinone-9 3-methyltransferase: Psefu_2013.

Further reactions
  1,4-Dihydroxy-2-naphthoyl-CoA => 1,4-Dihydroxy-2-naphthoate. 1,4-Dihydroxy-2-naphthoyl-CoA + H2O <=> 1,4-Dihydroxy-2-naphthoate + CoA (R07262, EC 3.1.2.28). Catalysed by 1,4-dihydroxy-2-naphthoyl-CoA hydrolase: Psefu_2580.
  Demethylmenaquinol => Menaquinol. Demethylmenaquinol + S-Adenosyl-L-methionine <=> Menaquinol + S-Adenosyl-L-homocysteine (R09736, EC 2.1.1.163). Catalysed by demethylmenaquinone methyltransferase / 2-methoxy-6-polyprenyl-1,4-benzoquinol methylase: Psefu_4211.
  Phylloquinone => Phylloquinol. Phylloquinone + NADH + H+ <=> Phylloquinol + NAD+ (R03816, EC 1.6.5.2). Catalysed by NAD(P)H dehydrogenase (quinone): Psefu_1385, Psefu_2778; NAD(P)H dehydrogenase (quinone): Psefu_1509.
  Links 2-Polyprenyl-3-methyl-6-methoxy-1,4-benzoquinone and 2-Polyprenyl-3-methyl-5-hydroxy-6-methoxy-1,4-benzoquinone. 2-Polyprenyl-3-methyl-6-methoxy-1,4-benzoquinone + Reduced acceptor + Oxygen <=> 2-Polyprenyl-3-methyl-5-hydroxy-6-methoxy-1,4-benzoquinone + Acceptor + H2O (R08775, EC 1.14.13.-). Catalysed by 3-demethoxyubiquinol 3-hydroxylase: Psefu_0611.
  Menaquinone => Menaquinol. Menaquinone + H+ + NADH <=> Menaquinol + NAD+ (R02964, EC 1.6.5.2). Catalysed by NAD(P)H dehydrogenase (quinone): Psefu_1385, Psefu_2778; NAD(P)H dehydrogenase (quinone): Psefu_1509.
  3-(4-Hydroxyphenyl)pyruvate => Homogentisate. 3-(4-Hydroxyphenyl)pyruvate + Oxygen <=> Homogentisate + CO2 (R02521, EC 1.13.11.27). Catalysed by 4-hydroxyphenylpyruvate dioxygenase: Psefu_2768.
  4-Hydroxybenzoyl-CoA => 4-Hydroxybenzoate. 4-Hydroxybenzoyl-CoA + H2O <=> 4-Hydroxybenzoate + CoA (R01301, EC 3.1.2.23). Catalysed by 4-hydroxybenzoyl-CoA thioesterase: Psefu_1530.
  2-Polyprenyl-6-methoxyphenol + Oxygen <=> 2-Polyprenyl-6-methoxy-1,4-benzoquinone + H2O (R08773, EC 1.14.13.-). Catalysed by 2-octaprenyl-6-methoxyphenol hydroxylase: Psefu_0496.
  2-Polyprenyl-6-methoxy-1,4-benzoquinone + S-Adenosyl-L-methionine <=> 2-Polyprenyl-3-methyl-6-methoxy-1,4-benzoquinone + S-Adenosyl-L-homocysteine (R08774). Catalysed by demethylmenaquinone methyltransferase / 2-methoxy-6-polyprenyl-1,4-benzoquinol methylase: Psefu_4211.

Compounds on the reference map, across all species
L-Tyrosine; 4-Hydroxybenzoate; p-Coumaroyl-CoA; Chorismate; Geranyl diphosphate; Geranylgeranyl diphosphate; Ubiquinol; trans-Cinnamate; Homogentisate; 4-Coumarate; Menaquinone; Isochorismate; 3-(4-Hydroxyphenyl)pyruvate; Phylloquinone; alpha-Tocopherol; gamma-Tocopherol; 2-Succinylbenzoate; 4-Hydroxybenzoyl-CoA; 2-Succinylbenzoyl-CoA; Phylloquinol; 1,4-Dihydroxy-2-naphthoate; (R)-3-(4-Hydroxyphenyl)lactate; 4-(beta-D-Glucosyloxy)benzoate; all-trans-Nonaprenyl diphosphate; Phytyl diphosphate; 2-Polyprenylphenol; (1R,6R)-6-Hydroxy-2-succinylcyclohexa-2,4-diene-1-carboxylate; Menaquinol; all-trans-Polyprenyl diphosphate; 4-Hydroxy-3-polyprenylbenzoate; Vitamin K1 epoxide; Spirodilactone; Geranylhydroquinone; 2-Phytyl-1,4-naphthoquinone; delta-Tocopherol; beta-Tocopherol; alpha-Tocotrienol; beta-Tocotrienol; gamma-Tocotrienol; delta-Tocotrienol; 1,4-Dihydroxy-2-naphthoyl-CoA; 2-Methyl-6-phytylquinol; 2,3-Dimethyl-5-phytylquinol; 2-Succinyl-5-enolpyruvyl-6-hydroxy-3-cyclohexene-1-carboxylate; Plastoquinol-9; Futalosine; Dehypoxanthine futalosine; Cyclic dehypoxanthine futalosine; 1,4-Dihydroxy-6-naphthoate; Shikonin; 2-Polyprenyl-6-hydroxyphenol; 2-Polyprenyl-6-methoxyphenol; 3,4-Dihydroxy-5-polyprenylbenzoate; 3-Methoxy-4-hydroxy-5-polyprenylbenzoate; 2-Methyl-6-solanyl-1,4-benzoquinol; Geranyl-hydroxybenzoate; 3''-Hydroxy-geranylhydroquinone; Deoxyshikonin; Dihydroechinofuran; Dihydroshikonofuran; Demethylmenaquinol; 2-Methoxy-6-all-trans-polyprenyl-1,4-benzoquinol; 5-Methoxy-2-methyl-3-(all-trans-polyprenyl)benzene-1,4-diol; 2,3-Epoxymenaquinone; 6-Geranylgeranyl-2-methylbenzene-1,4-diol; 6-Geranylgeranyl-2,3-dimethylbenzene-1,4-diol; 3-[(1-Carboxyvinyl)oxy]benzoate; 6-Amino-6-deoxyfutalosine; Demethylphylloquinol; 3-Demethylubiquinol; 2-Carboxy-1,4-naphthoquinone

Modules complete in this genome
  Ubiquinone biosynthesis, prokaryotes, chorismate (+ polyprenyl-PP) => ubiquinol (M00117)

Related pathways
  Oxidative phosphorylation; Phenylalanine, tyrosine and tryptophan biosynthesis; Terpenoid backbone biosynthesis
